A KEGG organism pathway
Organism: Glutamicibacter ectropisis (Prokaryotes > Bacteria > Actinomycetota > Glutamicibacter)
Genes are placed on KEGG's reference pathway by orthology. The organism may not use every step.
Only part of this genome's gene assignments is listed here.

[Reactions]
* 3-Chloro-2-methyldienelactone => 3-Chloro-2-methylmaleylacetate. 3-Chloro-2-methyldienelactone + H2O <=> 3-Chloro-2-methylmaleylacetate (R09220, EC 3.1.1.45). Catalysed by carboxymethylenebutenolidase: QMQ05_00180.
* 2-Chloro-5-methyl-cis-dienelactone => 2-Chloro-5-methylmaleylacetate. 2-Chloro-5-methyl-cis-dienelactone + H2O <=> 2-Chloro-5-methylmaleylacetate (R09222, EC 3.1.1.45). Catalysed by carboxymethylenebutenolidase: QMQ05_00180.

The pathway described above: Toluene degradation - Glutamicibacter ectropisis
KEGG pathway gey00623
Class: Metabolism > Xenobiotics biodegradation and metabolism
